# Polyamine metabolism > polyamine conjugation > polyamine N-acetyltransferase (NATA)

Organism: Lactuca sativa
Source: MapMan bin assignment (PLAZA 5.0)

Genes assigned to this bin (1):
- Lsat_1_v5_gn_8_20401

Identifier: 8.4.3
Parent bin: Polyamine metabolism > polyamine conjugation
